A KEGG organism pathway
Organism: Snodgrassella alvi (Prokaryotes > Bacteria > Betaproteobacteria > Snodgrassella)
The steps and any description are KEGG's general ones. This genome's genes are matched to them by orthology.
Only part of this genome's gene assignments is listed here.

Genes:
SALWKB2_1152: Isocitrate dehydrogenase [NADP] [K00031; EC 1.1.1.42]
SALWKB2_0730: Long-chain-fatty-acid--CoA ligase [K01897; EC 6.2.1.3]
SALWKB2_1415: Catalase [K03781; EC 1.11.1.6]
SALWKB2_1076: Superoxide dismutase [Fe] [K04564; EC 1.15.1.1]

Name of this pathway: Peroxisome - Snodgrassella alvi
KEGG pathway salv04146
Class: Cellular Processes > Transport and catabolism
